One subsystem of AGORA2 Citrobacter koseri FDAARGOS 164, a genome-scale metabolic model of Citrobacter koseri FDAARGOS 164, version 2.01: 3 reactions and 2 genes.

1. 6, 7-Dihydropteridine Reductase, EC 1.5.1.34
   6,7-dihydrobiopterin + H+ + NADH -> NAD+ + 5,6,7,8-tetrahydrobiopterin  (cytosol)
   Genes: Citrobacter_koseri_FDAARGOS_164__.RAST.CDS.2982

2. GTP Cyclohydrolase I, EC 3.5.4.16
   GTP + H2O -> 7,8-dihydroneopterin 3-triphosphate(4-) + Formate + H+  (cytosol)
   Genes: Citrobacter_koseri_FDAARGOS_164__.RAST.CDS.4729

3. NADPH:6, 7-Dihydropteridine Oxidoreductase Ec:1.5.1.34
   6,7-dihydrobiopterin + H+ + NADPH -> NADP+ + 5,6,7,8-tetrahydrobiopterin  (cytosol)
   Genes: Citrobacter_koseri_FDAARGOS_164__.RAST.CDS.2982

Genes: Citrobacter_koseri_FDAARGOS_164__.RAST.CDS.2982, Citrobacter_koseri_FDAARGOS_164__.RAST.CDS.4729

Subsystem: Tetrahydrobiopterin metabolism